Pathway: RNA degradation - Streptomyces harbinensis
KEGG pathway shar03018
Organism: Streptomyces harbinensis (Prokaryotes > Bacteria > Actinomycetota > Streptomyces)
Derived from the reference map by orthology, which does not show that the pathway is active here.
Only part of this genome's gene assignments is listed here.
Class: Genetic Information Processing > Folding, sorting and degradation

[Genes]
  HUT13_16070: RNA degradosome polyphosphate kinase [K00937; EC 2.7.4.1]
  HUT13_22490: polyribonucleotide nucleotidyltransferase [K00962; EC 2.7.7.8]
  HUT13_13900: CCA tRNA nucleotidyltransferase [K00970; EC 2.7.7.19]
  eno (HUT13_11850): phosphopyruvate hydratase [K01689; EC 4.2.1.11]
  eno (HUT13_26165): phosphopyruvate hydratase [K01689; EC 4.2.1.11]
  rho (HUT13_20495): transcription termination factor Rho [K03628]
  HUT13_22815: RecQ family ATP-dependent DNA helicase [K03654; EC 5.6.2.4]
  dnaK (HUT13_14885): molecular chaperone DnaK [K04043]
  groL (HUT13_16390): chaperonin GroEL [K04077; EC 5.6.1.7]
  groL (HUT13_17035): chaperonin GroEL [K04077; EC 5.6.1.7]
  HUT13_08370: ribonuclease E/G [K08300; EC 3.1.26.12]
  HUT13_22530: ribonuclease J [K12574; EC 3.1.-.-]
